Pathway: Chlorocyclohexane and chlorobenzene degradation - Paracoccus suum
KEGG pathway pars00361
Organism: Paracoccus suum (Prokaryotes > Bacteria > Alphaproteobacteria > Paracoccus)
Derived from the reference map by orthology, which does not show that the pathway is active here.
Only part of this genome's gene assignments is listed here.
Class: Metabolism > Xenobiotics biodegradation and metabolism

## Reactions
* Chloroacetic acid => Glycolate. Chloroacetic acid + H2O <=> Glycolate + Hydrochloric acid (R05287, EC 3.8.1.2, 3.8.1.3). Catalysed by 2-haloacid dehalogenase: DRW48_02330; haloacetate dehalogenase: DRW48_15685.
* 4-Chlorocatechol => 5-Chloro-2-hydroxymuconic semialdehyde. 4-Chlorocatechol + Oxygen <=> 5-Chloro-2-hydroxymuconic semialdehyde (R05406, EC 1.13.11.2). Catalysed by catechol 2,3-dioxygenase: DRW48_12985.
